Organism: Punica granatum
Source: MapMan bin assignment (PLAZA 5.0)

4-hydroxybenzoate (2):
PGR102G0581, PGR142G2094

Solanesyl diphosphate synthase activities (2):
PGR031G0641 PGR004G1548

Ubiquinone (4):
PGR042G0892, PGR044G0777, PGR142G3770, PGR142G4249

Plastoquinone (2):
PGR119G1769, PGR004G2528

Accessory protein activities (3):
PGR042G0128, PGR083G0959, PGR142G2674

MapMan bin: Coenzyme metabolism > prenylquinone biosynthesis
Identifier: 7.8
Parent bin: Coenzyme metabolism
Child terms with annotated genes: Coenzyme metabolism > prenylquinone biosynthesis > 4-hydroxybenzoate biosynthesis (2); Coenzyme metabolism > prenylquinone biosynthesis > solanesyl diphosphate synthase activities (2); Coenzyme metabolism > prenylquinone biosynthesis > ubiquinone biosynthesis (4); Coenzyme metabolism > prenylquinone biosynthesis > plastoquinone biosynthesis (2); Coenzyme metabolism > prenylquinone biosynthesis > accessory protein activities (3)
